L-phenylalanine degradation in Pedococcus bigeumensis

Class: Amino-acid degradation. Proteins placed by automatic annotation (unreviewed entries).

Other members. Genes: fahA (EAH86_02515, A0A502D3N9)
